Urea cycle in Allorhizobium ampelinum S4

Class: Nitrogen metabolism. Proteins placed by automatic annotation (unreviewed entries).

Sub-pathway: L-ornithine and urea from L-arginine
Step 1 of 1: arginase (EC 3.5.3.1). Genes: rocF (Avi_5977, B9K2A5)
  L-arginine + H2O = urea + L-ornithine [RHEA:20569]
